# Riboflavin metabolism - Treponema pallidum subsp. pallidum Nichols
KEGG pathway tpa00740
Organism: Treponema pallidum subsp. pallidum Nichols (Prokaryotes > Bacteria > Spirochaetota > Treponema)
Genes are placed on KEGG's reference pathway by orthology. The organism may not use every step.
Class: Metabolism > Metabolism of cofactors and vitamins

## Reactions
  Riboflavin => FMN. ATP + Riboflavin <=> ADP + FMN (R00549, EC 2.7.1.26). Catalysed by riboflavin kinase / FMN adenylyltransferase: TP_0888.
  FMN => FAD. ATP + FMN <=> Diphosphate + FAD (R00161, EC 2.7.7.2). Catalysed by riboflavin kinase / FMN adenylyltransferase: TP_0888.
